Mannose type O-glycan biosynthesis - Acropora digitifera (stony coral)
KEGG pathway adf00515
Organism: Acropora digitifera (stony coral) (Eukaryotes > Animals > other Eumetazoa > Cnidarians)
The steps and any description are KEGG's general ones. This genome's genes are matched to them by orthology.
Class: Metabolism > Glycan biosynthesis and metabolism

O-glycan biosynthesis, mannose type (core M3) (module M00872, complete in this genome)
1) Dolichyl phosphate D-mannose + [Protein]-L-serine => (Man)1 (Ser/Thr)1. Dolichyl phosphate D-mannose + [Protein]-L-serine <=> Dolichyl phosphate + G13027 (R07620, EC 2.4.1.109). Catalysed by dolichyl-phosphate-mannose-protein mannosyltransferase: 107332981, 107357916.
2) (Man)1 (Ser/Thr)1 => (GlcNAc)1 (Man)1 (Ser/Thr)1. UDP-N-acetyl-D-glucosamine + G13027 <=> UDP + G13087 (R11407, EC 2.4.1.312). Catalysed by protein O-mannose beta-1,4-N-acetylglucosaminyltransferase: 107355681.
3) (GlcNAc)1 (Man)1 (Ser/Thr)1 => O-mannose core M3. G13087 + UDP-N-acetyl-D-galactosamine <=> O-mannose core M3 + UDP (R12292, EC 2.4.1.313). Catalysed by beta-1,3-N-acetylgalactosaminyltransferase 2: 107345723.
4) O-mannose core M3 => Phospho-core M3. O-mannose core M3 + ATP <=> Phospho-core M3 + ADP (R12293, EC 2.7.1.183). Catalysed by glycoprotein-mannosyl O6-kinase: 107334959.
5) New starting compound: CTP + D-Ribitol 5-phosphate => CDP-ribitol. CTP + D-Ribitol 5-phosphate <=> Diphosphate + CDP-ribitol (R02921, EC 2.7.7.40). Catalysed by D-ribitol-5-phosphate cytidylyltransferase: 107354489.
6) CDP-ribitol + Phospho-core M3 => (GalNAc)1 (GlcNAc)1 (Man)1 (Rib-ol)1 (P)2 (Ser/Thr)1. Phospho-core M3 + CDP-ribitol <=> G13093 + CMP (R12294, EC 2.7.8.-). Catalysed by fukutin: 107348008.
7) (GalNAc)1 (GlcNAc)1 (Man)1 (Rib-ol)1 (P)2 (Ser/Thr)1 => (GalNAc)1 (GlcNAc)1 (Man)1 (Rib-ol)2 (P)3 (Ser/Thr)1. G13093 + CDP-ribitol <=> G13094 + CMP (R12295, EC 2.7.8.-). Catalysed by fukutin-related protein: 107328526.
8) (GalNAc)1 (GlcNAc)1 (Man)1 (Rib-ol)2 (P)3 (Ser/Thr)1 => (GalNAc)1 (GlcNAc)1 (Man)1 (Rib-ol)2 (Xyl)1 (P)3 (Ser/Thr)1. UDP-D-xylose + G13094 <=> UDP + G13095 (R12244, EC 2.4.2.61). Catalysed by alpha-dystroglycan beta1,4-xylosyltransferase: 107327964.
9) (GalNAc)1 (GlcNAc)1 (Man)1 (Rib-ol)2 (Xyl)1 (P)3 (Ser/Thr)1 => (GalNAc)1 (GlcA)1 (GlcNAc)1 (Man)1 (Rib-ol)2 (Xyl)1 (P)3 (Ser/Thr)1. G13095 + UDP-D-glucuronate <=> G13096 + UDP (R12296, EC 2.4.1.-). Catalysed by beta-1,4-glucuronyltransferase 1: 107340247.
10) (GalNAc)1 (GlcA)1 (GlcNAc)1 (Man)1 (Rib-ol)2 (Xyl)1 (P)3 (Ser/Thr)1 => (GalNAc)1 (GlcA)1 (GlcNAc)1 (Man)1 (Rib-ol)2 (Xyl)2 (P)3 (Ser/Thr)1. G13096 + UDP-D-xylose <=> G13097 + UDP (R12297, EC 2.4.2.-). Catalysed by glycosyltransferase-like protein LARGE: 107345106.
11) (GalNAc)1 (GlcA)1 (GlcNAc)1 (Man)1 (Rib-ol)2 (Xyl)2 (P)3 (Ser/Thr)1 => (GalNAc)1 (GlcA)2 (GlcNAc)1 (Man)1 (Rib-ol)2 (Xyl)2 (P)3 (Ser/Thr)1. G13097 + UDP-D-glucuronate <=> G13098 + UDP (R12298, EC 2.4.1.-). Catalysed by glycosyltransferase-like protein LARGE: 107345106.

Further reactions
  (Man)1 (Ser/Thr)1 => (GlcNAc)1 (Man)1 (Ser/Thr)1. UDP-N-acetyl-D-glucosamine + G13027 <=> UDP + G13026 (R07619, EC 2.4.1.-). Catalysed by beta-1,2-N-acetylglucosaminyltransferase: 107327244, 107353942, 107353944, 107353945.

Modules complete in this genome
  O-glycan biosynthesis, mannose type (core M3) (M00872)
